L-histidine biosynthesis in Brockia lithotrophica

Class: Amino-acid biosynthesis. Proteins placed by automatic annotation (unreviewed entries).

Sub-pathway: L-histidine from 5-phospho-alpha-D-ribose 1-diphosphate
Step 1 of 9: ATP phosphoribosyltransferase (EC 2.4.2.17). Genes: hisG (C7438_0854, A0A660KVT6)
  1-(5-phospho-beta-D-ribosyl)-ATP + diphosphate = 5-phospho-alpha-D-ribose 1-diphosphate + ATP [RHEA:18473]
Step 3 of 9: phosphoribosyl-AMP cyclohydrolase (EC 3.5.4.19); phosphoribosyl-ATP diphosphatase (EC 3.6.1.31). Genes: hisI (C7438_0851, A0A660L1F8)
  1-(5-phospho-beta-D-ribosyl)-5'-AMP + H2O = 1-(5-phospho-beta-D-ribosyl)-5-[(5-phospho-beta-D-ribosylamino)methylideneamino]imidazole-4-carboxamide [RHEA:20049]
  1-(5-phospho-beta-D-ribosyl)-ATP + H2O = 1-(5-phospho-beta-D-ribosyl)-5'-AMP + diphosphate + H(+) [RHEA:22828]
Step 4 of 9: 1-(5-phosphoribosyl)-5-[(5-phosphoribosylamino)methylideneamino]imidazole-4-carboxamide isomerase (EC 5.3.1.16). Genes: hisA (C7438_0853, A0A660KXD5)
  1-(5-phospho-beta-D-ribosyl)-5-[(5-phospho-beta-D-ribosylamino)methylideneamino]imidazole-4-carboxamide = 5-[(5-phospho-1-deoxy-D-ribulos-1-ylimino)methylamino]-1-(5-phospho-beta-D-ribosyl)imidazole-4-carboxamide [RHEA:15469]
Step 5 of 9: imidazole glycerol-phosphate synthase (EC 4.3.2.10). Genes: hisF (C7438_1264, A0A660KUP1), C7438_0852 (A0A660KXV3)
  5-[(5-phospho-1-deoxy-D-ribulos-1-ylimino)methylamino]-1-(5-phospho-beta-D-ribosyl)imidazole-4-carboxamide + L-glutamine = D-erythro-1-(imidazol-4-yl)glycerol 3-phosphate + 5-amino-1-(5-phospho-beta-D-ribosyl)imidazole-4-carboxamide + L-glutamate + H(+) [RHEA:24793]
Step 5 of 9: imidazole glycerol-phosphate synthase (EC 4.3.2.10); glutaminase (EC 3.5.1.2). Genes: hisH (C7438_1265, A0A660KXR5)
  5-[(5-phospho-1-deoxy-D-ribulos-1-ylimino)methylamino]-1-(5-phospho-beta-D-ribosyl)imidazole-4-carboxamide + L-glutamine = D-erythro-1-(imidazol-4-yl)glycerol 3-phosphate + 5-amino-1-(5-phospho-beta-D-ribosyl)imidazole-4-carboxamide + L-glutamate + H(+) [RHEA:24793]
  L-glutamine + H2O = L-glutamate + NH4(+) [RHEA:15889]
Step 7 of 9: histidinol-phosphate transaminase (EC 2.6.1.9). Genes: hisC (C7438_0672, A0A660L506)
  L-histidinol phosphate + 2-oxoglutarate = 3-(imidazol-4-yl)-2-oxopropyl phosphate + L-glutamate [RHEA:23744]
Step 8 of 9: histidinol-phosphatase (EC 3.1.3.15). Genes: C7438_0434 (A0A660L7I0)
  L-histidinol phosphate + H2O = L-histidinol + phosphate [RHEA:14465]
